Protein modification > cysteine disulfide formation > endoplasmic reticulum > protein disulfide isomerase (PDI-L)
Saccharum spontaneum, MapMan bin assignment (PLAZA 5.0)

Identifier: 18.12.1.4
Parent bin: Protein modification > cysteine disulfide formation > endoplasmic reticulum

Genes assigned to this bin (7):
- Sspon.05G0038140-1D
- Sspon.08G0014060-2B
- Sspon.04G0021200-1A
- Sspon.05G0017460-4D
- Sspon.05G0017460-1A
- Sspon.05G0011060-1A
- Sspon.08G0014060-1A
